Organism: Triticum aestivum
Source: MapMan bin assignment (PLAZA 5.0)

Genes assigned to this bin (6):
- LOC123044980 (succinate dehydrogenase [ubiquinone] flavoprotein subunit, mitochondrial)
- LOC123052891 (succinate dehydrogenase [ubiquinone] flavoprotein subunit, mitochondrial)
- LOC123105214 (succinate dehydrogenase [ubiquinone] flavoprotein subunit, mitochondrial)
- LOC123113485 (succinate dehydrogenase [ubiquinone] flavoprotein subunit, mitochondrial)
- LOC123123009 (succinate dehydrogenase [ubiquinone] flavoprotein subunit, mitochondrial)
- LOC123188780 (succinate dehydrogenase [ubiquinone] flavoprotein subunit, mitochondrial)

MapMan bin: Cellular respiration > tricarboxylic acid cycle > succinate dehydrogenase complex > components > flavoprotein component SDH1
Identifier: 2.3.6.1.1
Parent bin: Cellular respiration > tricarboxylic acid cycle > succinate dehydrogenase complex > components
